L-leucine biosynthesis in Sphingobium yanoikuyae ATCC 51230

Class: Amino-acid biosynthesis. Proteins placed by automatic annotation (unreviewed entries).

Sub-pathway: L-leucine from 3-methyl-2-oxobutanoate
Step 1 of 4: 2-isopropylmalate synthase (EC 2.3.3.13). Genes: leuA (HMPREF9718_04024, K9D7N0)
  3-methyl-2-oxobutanoate + acetyl-CoA + H2O = (2S)-2-isopropylmalate + CoA + H(+) [RHEA:21524]
Step 2 of 4: 3-isopropylmalate dehydratase (EC 4.2.1.33). Genes: leuD (HMPREF9718_03363, K9CP11), leuC (HMPREF9718_03361, K9D507)
  (2R,3S)-3-isopropylmalate = (2S)-2-isopropylmalate [RHEA:32287]
Step 3 of 4: 3-isopropylmalate dehydrogenase (EC 1.1.1.85). Genes: leuB (HMPREF9718_00372, K9D0H5)
  (2R,3S)-3-isopropylmalate + NAD(+) = 4-methyl-2-oxopentanoate + CO2 + NADH [RHEA:32271]
Step 4 of 4: branched-chain-amino-acid transaminase (EC 2.6.1.42). Genes: HMPREF9718_02273 (K9DB28)
  L-leucine + 2-oxoglutarate = 4-methyl-2-oxopentanoate + L-glutamate [RHEA:18321]
  L-valine + 2-oxoglutarate = 3-methyl-2-oxobutanoate + L-glutamate [RHEA:24813]
  L-isoleucine + 2-oxoglutarate = (S)-3-methyl-2-oxopentanoate + L-glutamate [RHEA:24801]
